Tetrahydrofolate interconversion in Chryseobacterium defluvii

Class: One-carbon metabolism. Proteins placed by automatic annotation (unreviewed entries).

Member: glycine hydroxymethyltransferase (EC 2.1.2.1). Genes: glyA (BCF58_0548, A0A495SLZ5), glyA (HNP38_001472, A0A840KFB7)
  (6R)-5,10-methylene-5,6,7,8-tetrahydrofolate + glycine + H2O = (6S)-5,6,7,8-tetrahydrofolate + L-serine [RHEA:15481]
Member: methylenetetrahydrofolate reductase (NADH) (EC 1.5.1.54); methylenetetrahydrofolate reductase [NAD(P)H] (EC 1.5.1.20). Genes: BCF58_2540 (A0A495S916), HNP38_001742 (A0A840KB70)
  (6S)-5-methyl-5,6,7,8-tetrahydrofolate + NAD(+) = (6R)-5,10-methylene-5,6,7,8-tetrahydrofolate + NADH + H(+) [RHEA:19821]
Member: methylenetetrahydrofolate dehydrogenase (NADP(+)) (EC 1.5.1.5); methenyltetrahydrofolate cyclohydrolase (EC 3.5.4.9). Genes: folD (BCF58_3217, A0A495SAC3)
  (6R)-5,10-methylene-5,6,7,8-tetrahydrofolate + NADP(+) = (6R)-5,10-methenyltetrahydrofolate + NADPH [RHEA:22812]
  (6R)-5,10-methenyltetrahydrofolate + H2O = (6R)-10-formyltetrahydrofolate + H(+) [RHEA:23700]
Member: methenyltetrahydrofolate cyclohydrolase (EC 3.5.4.9); methylenetetrahydrofolate dehydrogenase (NADP(+)) (EC 1.5.1.5). Genes: folD (HNP38_003316, A0A840KFK7)
  (6R)-5,10-methenyltetrahydrofolate + H2O = (6R)-10-formyltetrahydrofolate + H(+) [RHEA:23700]
  (6R)-5,10-methylene-5,6,7,8-tetrahydrofolate + NADP(+) = (6R)-5,10-methenyltetrahydrofolate + NADPH [RHEA:22812]
